Organism: Helianthus annuus
Source: MapMan bin assignment (PLAZA 5.0)

Genes assigned to this bin (2):
- HanXRQChr10g0286451
- HanXRQChr15g0464491

MapMan bin: DNA damage response > nucleotide excision repair (NER) > multi-functional TFIIh complex > CAK kinase module > cyclin-dependent kinase subunit
Identifier: 14.6.3.1.3
Parent bin: DNA damage response > nucleotide excision repair (NER) > multi-functional TFIIh complex > CAK kinase module
